A KEGG organism pathway
Organism: Tepidanaerobacter acetatoxydans Re1 (Prokaryotes > Bacteria > Clostridia > Tepidanaerobacter)
Genes are placed on KEGG's reference pathway by orthology. The organism may not use every step.

Reaction sequence 1 (genes listed for only part of it):
1. 3-Phospho-D-glycerate => 3-Phosphonooxypyruvate. 3-Phospho-D-glycerate + NAD+ <=> 3-Phosphonooxypyruvate + NADH + H+ (R01513, EC 1.1.1.95). Catalysed by D-3-phosphoglycerate dehydrogenase / 2-oxoglutarate reductase: TepRe1_0435, TepRe1_1427, TepRe1_2145.
2. 3-Phosphonooxypyruvate => O-Phospho-L-serine. O-Phospho-L-serine + 2-Oxoglutarate <=> 3-Phosphonooxypyruvate + L-Glutamate (R04173, EC 2.6.1.52). Catalysed by phosphoserine aminotransferase: TepRe1_0152.
3. O-Phospho-L-serine => L-Serine. Reaction R00582. No gene is listed for this step.

Reaction sequence 2 (genes listed for only part of it):
1. D-Ribulose 5-phosphate + Formaldehyde => D-arabino-Hex-3-ulose 6-phosphate. Reaction R05338. No gene is listed for this step.
2. D-arabino-Hex-3-ulose 6-phosphate => D-Fructose 6-phosphate. Reaction R05339. No gene is listed for this step.
3. D-Fructose 6-phosphate => D-Fructose 1,6-bisphosphate. ATP + D-Fructose 6-phosphate <=> ADP + D-Fructose 1,6-bisphosphate (R00756, EC 2.7.1.11). Catalysed by 6-phosphofructokinase 1: TepRe1_0710; ATP-dependent phosphofructokinase / diphosphate-dependent phosphofructokinase: TepRe1_2209, TepRe1_0478.
4. D-Fructose 1,6-bisphosphate <=> D-Glyceraldehyde 3-phosphate. D-Fructose 1,6-bisphosphate <=> Glycerone phosphate + D-Glyceraldehyde 3-phosphate (R01068, EC 4.1.2.13). Catalysed by fructose 1,6-bisphosphate aldolase/phosphatase: TepRe1_1706; fructose-bisphosphate aldolase, class II: TepRe1_1682, TepRe1_2542, TepRe1_0269, TepRe1_2144.

Further reactions:
  Glycine => L-Serine. 5,10-Methylenetetrahydrofolate + Glycine + H2O <=> Tetrahydrofolate + L-Serine (R00945, EC 2.1.2.1). Catalysed by glycine hydroxymethyltransferase: TepRe1_2111.
  2-Phospho-D-glycerate <=> Phosphoenolpyruvate. 2-Phospho-D-glycerate <=> Phosphoenolpyruvate + H2O (R00658, EC 4.2.1.11). Catalysed by enolase 1/2/3: TepRe1_1972.
  CO2 => Formylmethanofuran. Formylmethanofuran + 2 Oxidized ferredoxin + H2O <=> Methanofuran + 2 Reduced ferredoxin + CO2 + 2 H+ (R03015, EC 1.2.7.12). Catalysed by formylmethanofuran dehydrogenase subunit E: TepRe1_0330.
  Acetate <=> Acetyl phosphate. ATP + Acetate <=> ADP + Acetyl phosphate (R00315, EC 2.7.2.1). Catalysed by acetate kinase: TepRe1_1447.
  Acetyl phosphate <=> Acetyl-CoA. Acetyl-CoA + Orthophosphate <=> CoA + Acetyl phosphate (R00230, EC 2.3.1.8). Catalysed by phosphate acetyltransferase: TepRe1_1448.
  Acetyl-CoA => 5-Methyl-5,6,7,8-tetrahydromethanopterin. Acetyl-CoA + 5,6,7,8-Tetrahydromethanopterin <=> CoA + 5-Methyl-5,6,7,8-tetrahydromethanopterin + CO (R09096). Catalysed by acetyl-CoA decarbonylase/synthase, CODH/ACS complex subunit delta: TepRe1_0558; acetyl-CoA decarbonylase/synthase, CODH/ACS complex subunit gamma: TepRe1_0559.
  (2R)-3-Sulfolactate => 3-Sulfopyruvate. (2R)-3-Sulfolactate + NAD+ <=> 3-Sulfopyruvate + NADH + H+ (R07136, EC 1.1.1.337). Catalysed by L-2-hydroxycarboxylate dehydrogenase (NAD+): TepRe1_1808.
  Dimethylamine => 2-(Methylthio)ethanesulfonate. Dimethylamine + Coenzyme M <=> 2-(Methylthio)ethanesulfonate + Methylamine (R09999, EC 2.1.1.247, 2.1.1.249). Catalysed by dimethylamine corrinoid protein: TepRe1_0294.
  D-Fructose 1,6-bisphosphate => D-Fructose 6-phosphate. D-Fructose 1,6-bisphosphate + H2O <=> D-Fructose 6-phosphate + Orthophosphate (R00762, EC 3.1.3.11). Catalysed by fructose 1,6-bisphosphate aldolase/phosphatase: TepRe1_1706.
  CO2 <=> CO. CO + H2O + 2 Oxidized ferredoxin <=> CO2 + 2 Reduced ferredoxin + 2 H+ (R07157, EC 1.2.7.4). Catalysed by anaerobic carbon-monoxide dehydrogenase iron sulfur subunit: TepRe1_0547; anaerobic carbon-monoxide dehydrogenase catalytic subunit: TepRe1_0548.
  CO => Acetyl-CoA. Acetyl-CoA + Tetrahydrosarcinapterin <=> CoA + 5-Methyl-H4SPT + CO (R10219). Catalysed by acetyl-CoA decarbonylase/synthase, CODH/ACS complex subunit delta: TepRe1_0558; acetyl-CoA decarbonylase/synthase, CODH/ACS complex subunit gamma: TepRe1_0559.
  L-Serine => 5,10-Methylenetetrahydromethanopterin. L-Serine + 5,6,7,8-Tetrahydromethanopterin <=> 5,10-Methylenetetrahydromethanopterin + Glycine + H2O (R09099, EC 2.1.2.1). Catalysed by glycine hydroxymethyltransferase: TepRe1_2111.
  2-Phospho-D-glycerate <=> 3-Phospho-D-glycerate (R01518, EC 5.4.2.12). Catalysed by 2,3-bisphosphoglycerate-independent phosphoglycerate mutase: TepRe1_1973.
  Formylmethanofuran => Formate. Formylmethanofuran + H2O <=> Formate + Methanofuran (R08060, EC 1.2.7.12). Catalysed by formylmethanofuran dehydrogenase subunit E: TepRe1_0330.
  Acetyl-CoA => Pyruvate. 2 Reduced ferredoxin + Acetyl-CoA + CO2 + 2 H+ <=> 2 Oxidized ferredoxin + Pyruvate + CoA (R01196, EC 1.2.7.1). Catalysed by pyruvate ferredoxin oxidoreductase alpha subunit: TepRe1_2201; pyruvate ferredoxin oxidoreductase beta subunit: TepRe1_2200; pyruvate ferredoxin oxidoreductase delta subunit: TepRe1_2202; pyruvate ferredoxin oxidoreductase gamma subunit: TepRe1_2203.

Compounds on the reference map, across all species:
CO2; Pyruvate; Acetyl-CoA; Acetate; Oxaloacetate; Glycine; Glyoxylate; Formate; L-Serine; Formaldehyde; Phosphoenolpyruvate; L-Tyrosine; D-Fructose 6-phosphate; Tetrahydrofolate; Glycerone phosphate; D-Glyceraldehyde 3-phosphate; Methanol; 5,10-Methylenetetrahydrofolate; (S)-Malate; Hydroxypyruvate; Glycerone; 3-Phospho-D-glycerate; D-Ribulose 5-phosphate; Methylamine; Acetyl phosphate; D-Xylulose 5-phosphate; CO; D-Glycerate; 2-Oxoadipate; D-Fructose 1,6-bisphosphate; Tyramine; Dimethylamine; Trimethylamine; Sulfoacetaldehyde; 2-Phospho-D-glycerate; Methanofuran; Coenzyme F420; Formylmethanofuran; O-Phospho-L-serine; S-Formylglutathione; N-Methyl-L-glutamate; Reduced coenzyme F420; Trimethylamine N-oxide; 5,6,7,8-Tetrahydromethanopterin; 5-Formyl-5,6,7,8-tetrahydromethanopterin; Methane; 3-Phosphonooxypyruvate; Coenzyme M; 2-(Methylthio)ethanesulfonate; 5,10-Methenyltetrahydromethanopterin; L-Malyl-CoA; 5,10-Methylenetetrahydromethanopterin; 5-Methyl-5,6,7,8-tetrahydromethanopterin; Coenzyme B; 5-Amino-6-(1-D-ribitylamino)uracil; Coenzyme M 7-mercaptoheptanoylthreonine-phosphate heterodisulfide; 3-Sulfopyruvate; D-arabino-Hex-3-ulose 6-phosphate; (2R)-O-Phospho-3-sulfolactate; (2R)-3-Sulfolactate; S-(Hydroxymethyl)glutathione; (R)-(Homo)2-citrate; 2-Oxopimelate; 2-Oxosuberate; 7-Oxoheptanoic acid; 7-Mercaptoheptanoic acid; 7-Mercaptoheptanoylthreonine; (-)-threo-Iso(homo)2-citrate; (R)-(Homo)3-citrate; (-)-threo-Iso(homo)3-citrate; 5-Methyl-H4SPT; Tetrahydrosarcinapterin; Coenzyme F420-3; Coenzyme F420-1; Coenzyme F420-0; 7,8-Didemethyl-8-hydroxy-5-deazariboflavin; (2S)-Lactyl-2-diphospho-5'-guanosine; (2S)-2-Phospholactate; cis-(Homo)2-aconitate; cis-(Homo)3-aconitate; gamma-Glutamyltyramine; (5-Formylfuran-3-yl)methyl phosphate; [5-(Aminomethyl)furan-3-yl]methyl phosphate; [5-(Aminomethyl)furan-3-yl]methyl diphosphate; (4-{4-[2-(gamma-L-Glutamylamino)ethyl]phenoxymethyl}furan-2-yl)methanamine; 5-Amino-5-(4-hydroxybenzyl)-6-(D-ribitylimino)-5,6-dihydrouracil; Dehydro coenzyme F420-0; Enolpyruvoyl-2-diphospho-5'-guanosine

This pathway is Methane metabolism - Tepidanaerobacter acetatoxydans Re1.
KEGG pathway tep00680
Class: Metabolism > Energy metabolism

Methane is metabolized principally by methanotrophs and methanogens in the global carbon cycle. Methanotrophs consume methane as the only source of carbon, while methanogens produce methane as a metabolic byproduct. Methylotrophs, which are microorganisms that can obtain energy for growth by oxidizing one-carbon compounds, such as methanol and methane, are situated between methanotrophs and methanogens. Methanogens can obtain energy for growth by converting a limited number of substrates to methane under anaerobic conditions. Three types of methanogenic pathways are known: CO2 to methane, methanol to methane, and acetate to methane. Methanogens use 2-mercaptoethanesulfonate (CoM; coenzyme M) as the terminal methyl carrier in methanogenesis and have four enzymes for CoM biosynthesis. Coenzyme B-Coenzyme M heterodisulfide reductase (Hdr), requiring for the final reaction steps of methanogenic pathway, is divided into two types: cytoplasmic HdrABC in most methanogens and membrane-bound HdrED in Methanosarcina species. In methanotrophs and methyltrophs methane is oxidized to form formaldehyde, which is at the diverging point for further oxidation to CO2 for energy source and assimilation for biosynthesis. There are three pathways that convert formaldehyde to C2 or C3 compounds: serine pathway, ribulose monophosphate pathway, and xylulose monophosphate pathway. The first two pathways are found in prokaryotes and the third is found in yeast. As a special case of methylotrophs, various amines can be used as carbon sources in trimethylamine metabolism.

Related pathways:
  Glycolysis / Gluconeogenesis; Pentose phosphate pathway; Glycine, serine and threonine metabolism; Lysine biosynthesis; Glyoxylate and dicarboxylate metabolism; Riboflavin metabolism; Folate biosynthesis; Nitrogen metabolism; Sulfur metabolism
